Organism: Rosa chinensis. Proteins placed by automatic annotation (unreviewed entries).

Other members. Genes: RchiOBHm_Chr4g0446941 (A0A2P6R4T6)

Pathway: FAD biosynthesis (cofactor biosynthesis) in Rosa chinensis.
